MapMan bin: Protein modification > phosphorylation > protein aspartate phosphatase superfamily > FCP phosphatase families > subcluster I phosphatase
Species: Actinidia chinensis
Database: MapMan bin assignment (PLAZA 5.0)
Identifier: 18.4.26.1.7
Parent bin: Protein modification > phosphorylation > protein aspartate phosphatase superfamily > FCP phosphatase families

Genes assigned to this bin (4):
- Actinidia17590
- Actinidia38430
- Actinidia16135
- Actinidia04815
